Clusters of the STRING functional association network
Organism: Populus trichocarpa

Mostly uncharacterized, incl. PLD-regulated protein1-like, and Pathogenesis-related protein Bet v I family: A0A2K1WYZ2, A0A2K1YEE3, A0A2K1YEZ7, A0A2K1YPD3, A0A2K1ZB11, A0A2K2AER2, A0A2K2AN07, A0A2K2ANU0, A0A2K2BBM7, A0A3N7ESZ2, A0A3N7FW13, A0A3N7G726, A9PE30_POPTR, B9H0L5_POPTR, B9HJC8_POPTR, B9I4H5_POPTR, B9N5Y6_POPTR, U5FJJ9_POPTR
Mostly uncharacterized, incl. PLD-regulated protein1-like, and Pathogenesis-related protein Bet v I family: A0A2K1WYZ2, A0A2K1YEE3, A0A2K1YEZ7, A0A2K1YPD3, A0A2K1ZB11, A0A2K2ANU0, A0A2K2BBM7, A0A3N7FW13, A0A3N7G726, B9HJC8_POPTR, B9I4H5_POPTR, B9N5Y6_POPTR
Mixed, incl. PLD-regulated protein1-like, and Gibberellin catabolic process: A0A2K1YEE3, A0A2K1YEZ7, A0A2K1ZB11, A0A2K2BBM7, A0A3N7FW13, B9I4H5_POPTR, B9N5Y6_POPTR
Mixed, incl. Pathogenesis-related protein Bet v I family, and Regulation of cytokinin-activated signaling pathway: A0A2K1WYZ2, A0A2K1YPD3, A0A2K2ANU0, A0A3N7G726, B9HJC8_POPTR
Mixed, incl. Protein BPS1, chloroplastic, and Scopolin beta-glucosidase activity: A0A2K2AER2, A0A3N7ESZ2, A9PE30_POPTR, B9H0L5_POPTR, U5FJJ9_POPTR
PGG domain, and FBD domain: POPTR_T065800, A0A2K1YEA6, A0A2K1YEC3, A0A2K1YED4, A0A3N7EF89, A0A3N7FPK7, A0A3N7FPL2, A0A3N7FUC3, A9PCJ9_POPTR, B9MVG0_POPTR
FBD domain, and PGG domain: A0A3N7EF89, A0A3N7FPK7, A0A3N7FPL2, A9PCJ9_POPTR, B9MVG0_POPTR
Mostly uncharacterized, incl. Chloroplast enhancing stress tolerance protein, and Late embryogenesis abundant protein: A0A2K1WMV3, A0A2K1XYF6, A0A2K1Y652, A0A2K1YJG6, A0A2K1YRU8, A0A2K1YTX5, A0A2K1Z3I9, A0A2K2A6B3, A0A2K2AIU5, A0A2K2B189, A0A2K2BJ74, A0A2K2BTV3, A0A3N7EPE4, A0A3N7ERZ5, A0A3N7ETC3, A0A3N7F8A6, A0A3N7FJ08, A0A3N7GYN9, A0A3N7HI71, A0A3N7HQ20, A9PB02_POPTR, B9GFJ2_POPTR, B9GU70_POPTR, B9GW29_POPTR, B9GX06_POPTR, B9GY08_POPTR, B9H148_POPTR, B9H747_POPTR, B9H8M1_POPTR, B9HF42_POPTR, B9HNA8_POPTR, B9HQC6_POPTR, B9HSW8_POPTR, B9HZL0_POPTR, B9I5V1_POPTR, B9I914_POPTR, B9IEP2_POPTR, B9IGF4_POPTR, B9IGY4_POPTR, POPTR_T070900, B9MW61_POPTR, B9MXL9_POPTR, B9N590_POPTR, U5FI74_POPTR, U5GGU4_POPTR, POPTR_T133100
Mostly uncharacterized, incl. Chloroplast enhancing stress tolerance protein, and Late embryogenesis abundant protein: A0A2K1WMV3, A0A2K1XYF6, A0A2K1YJG6, A0A2K1YRU8, A0A2K1YTX5, A0A2K1Z3I9, A0A2K2A6B3, A0A2K2AIU5, A0A2K2B189, A0A2K2BJ74, A0A2K2BTV3, A0A3N7EPE4, A0A3N7ETC3, A0A3N7FJ08, A0A3N7GYN9, A0A3N7HI71, A0A3N7HQ20, A9PB02_POPTR, B9GFJ2_POPTR, B9GU70_POPTR, B9GW29_POPTR, B9GY08_POPTR, B9H148_POPTR, B9H747_POPTR, B9H8M1_POPTR, B9HF42_POPTR, B9HQC6_POPTR, B9HSW8_POPTR, B9HZL0_POPTR, B9I5V1_POPTR, B9I914_POPTR, B9IEP2_POPTR, B9IGF4_POPTR, B9IGY4_POPTR, POPTR_T070900, B9MW61_POPTR, B9MXL9_POPTR, B9N590_POPTR, U5FI74_POPTR, U5GGU4_POPTR, POPTR_T133100
Mostly uncharacterized, incl. Non-membrane spanning protein tyrosine kinase activity, and Abscisic acid binding: A0A2K1YJG6, A0A2K1YRU8, A0A2K1YTX5, A0A2K1Z3I9, A0A2K2AIU5, A0A2K2B189, A0A2K2BJ74, A0A3N7GYN9, A0A3N7HI71, B9GU70_POPTR, B9GW29_POPTR, B9H8M1_POPTR, B9HF42_POPTR, B9HQC6_POPTR, B9HZL0_POPTR, B9I5V1_POPTR, B9I914_POPTR, POPTR_T070900, B9MW61_POPTR, B9MXL9_POPTR, B9N590_POPTR, U5FI74_POPTR, U5GGU4_POPTR, POPTR_T133100
Mixed, incl. Non-membrane spanning protein tyrosine kinase activity, and Abscisic acid binding: A0A2K1YJG6, A0A2K1YRU8, A0A2K1Z3I9, A0A2K2AIU5, A0A2K2B189, A0A2K2BJ74, A0A3N7GYN9, B9GU70_POPTR, B9GW29_POPTR, B9H8M1_POPTR, B9HF42_POPTR, B9HZL0_POPTR, B9I5V1_POPTR, POPTR_T070900, B9MW61_POPTR, B9MXL9_POPTR, B9N590_POPTR, U5FI74_POPTR, POPTR_T133100
Mixed, incl. Non-membrane spanning protein tyrosine kinase activity, and Rapid ALkalinization Factor: A0A2K2BJ74, A0A3N7GYN9, B9H8M1_POPTR, B9I5V1_POPTR, B9MXL9_POPTR, B9N590_POPTR, U5FI74_POPTR, POPTR_T133100
Mixed, incl. ANTH domain, and Regulation of asymmetric cell division: A0A2K1YRU8, A0A2K1Z3I9, A0A2K2B189, B9GU70_POPTR, B9GW29_POPTR, B9HZL0_POPTR, POPTR_T070900
Mixed, incl. Chitinase-like, and LysM domain: A0A2K1YTX5, A0A3N7HI71, B9HQC6_POPTR, B9I914_POPTR, U5GGU4_POPTR
Mixed, incl. Chloroplast enhancing stress tolerance protein, and Histone H3-K4 demethylation: A0A2K1WMV3, A0A2K1XYF6, A0A2K2BTV3, A0A3N7EPE4, A0A3N7ETC3, A0A3N7FJ08, A9PB02_POPTR, B9GFJ2_POPTR, B9GY08_POPTR, B9H148_POPTR, B9H747_POPTR, B9HSW8_POPTR, B9IGF4_POPTR, B9IGY4_POPTR
Mixed, incl. Chloroplast enhancing stress tolerance protein, and DVL family: A0A2K1XYF6, A0A2K2BTV3, A0A3N7EPE4, A0A3N7ETC3, A0A3N7FJ08, B9GY08_POPTR, B9H148_POPTR
Mixed, incl. Transcription repressor OFP17, and Cortical microtubule organization: A0A2K1Y652, A0A3N7ERZ5, A0A3N7F8A6, B9GX06_POPTR, B9HNA8_POPTR
Mostly uncharacterized, incl. Mediator of RNA polymerase II transcription subunit 15a/b/c-like, and Zinc finger protein JAGGED/STAMENLESS 1-like: POPTR_T132100, POPTR_T053300, A0A2K1WZ61, A0A2K1XT01, A0A2K1Y867, A0A2K1YGQ4, A0A2K1YRU7, A0A2K1Z3I2, A0A2K1Z585, A0A2K1ZF57, A0A2K1ZRU8, A0A2K1ZS16, A0A2K2A267, A0A2K2ANT5, A0A2K2BV54, A0A2K2C6J7, A0A3N7ELV6, A0A3N7ENF2, A0A3N7FDE8, A0A3N7FHC2, A0A3N7G4X3, A9P9T7_POPTR, A9PIH4_POPTR, B9GGA5_POPTR, B9GHV7_POPTR, B9GNG7_POPTR, B9GQG7_POPTR, B9GX66_POPTR, B9H4S2_POPTR, B9H7Q0_POPTR, B9HD46_POPTR, B9HMJ7_POPTR, B9HST0_POPTR, B9I538_POPTR, POPTR_T054100, B9I8U7_POPTR, B9IB33_POPTR, B9MTZ1_POPTR, B9N2Q9_POPTR, U5GUR0_POPTR, U7E0G7_POPTR, U7E2W9_POPTR
Mostly uncharacterized, incl. Mediator of RNA polymerase II transcription subunit 15a/b/c-like, and Epidermal patterning factor proteins: POPTR_T132100, POPTR_T053300, A0A2K1WZ61, A0A2K1XT01, A0A2K1Y867, A0A2K1YGQ4, A0A2K1Z3I2, A0A2K1Z585, A0A2K1ZF57, A0A2K1ZRU8, A0A2K2A267, A0A2K2ANT5, A0A2K2BV54, A0A2K2C6J7, A0A3N7ELV6, A0A3N7ENF2, A0A3N7FHC2, A0A3N7G4X3, A9P9T7_POPTR, A9PIH4_POPTR, B9GGA5_POPTR, B9GHV7_POPTR, B9GQG7_POPTR, B9GX66_POPTR, B9H4S2_POPTR, B9HD46_POPTR, B9HMJ7_POPTR, B9I538_POPTR, POPTR_T054100, B9I8U7_POPTR, U5GUR0_POPTR, U7E0G7_POPTR, U7E2W9_POPTR
Mostly uncharacterized, incl. Epidermal patterning factor proteins, and Late embryogenesis abundant protein: A0A2K1XT01, A0A2K1Y867, A0A2K1YGQ4, A0A2K1Z3I2, A0A2K1Z585, A0A2K1ZRU8, A0A2K2C6J7, A0A3N7FHC2, A0A3N7G4X3, A9PIH4_POPTR, B9GGA5_POPTR, B9GHV7_POPTR, B9GQG7_POPTR, B9GX66_POPTR, B9H4S2_POPTR, B9HD46_POPTR, B9I538_POPTR, B9I8U7_POPTR, U5GUR0_POPTR
Mixed, incl. Epidermal patterning factor proteins, and Late embryogenesis abundant protein: A0A2K1XT01, A0A2K1Y867, A0A2K1Z3I2, A0A2K1Z585, A0A2K1ZRU8, A0A2K2C6J7, A0A3N7G4X3, A9PIH4_POPTR, B9GGA5_POPTR, B9GHV7_POPTR, B9GX66_POPTR, B9H4S2_POPTR, B9I538_POPTR, B9I8U7_POPTR
Mixed, incl. Late embryogenesis abundant protein, and Epidermal patterning factor proteins: A0A2K1Z3I2, A0A2K1Z585, A0A2K1ZRU8, B9I538_POPTR, B9I8U7_POPTR
Mixed, incl. Epidermal patterning factor proteins: A0A2K1XT01, A0A3N7G4X3, B9GHV7_POPTR, B9GX66_POPTR, B9H4S2_POPTR
Uncharacterized: A0A2K1YGQ4, A0A3N7FHC2, B9GQG7_POPTR, B9HD46_POPTR, U5GUR0_POPTR
Mixed, incl. Mediator of RNA polymerase II transcription subunit 15a/b/c-like, and N-acylsphingosine amidohydrolase activity: POPTR_T053300, A0A2K1WZ61, A0A2K1ZF57, A0A2K2ANT5, A0A3N7ELV6, A0A3N7ENF2, A9P9T7_POPTR, B9HMJ7_POPTR, POPTR_T054100, U7E0G7_POPTR, U7E2W9_POPTR
Mediator of RNA polymerase II transcription subunit 15a/b/c-like, and DVL family: POPTR_T053300, A0A3N7ENF2, A9P9T7_POPTR, B9HMJ7_POPTR, U7E2W9_POPTR
Mixed, incl. Zinc finger protein JAGGED/STAMENLESS 1-like, and Protein of unknown function DUF716: A0A2K1ZS16, A0A3N7FDE8, B9GNG7_POPTR, B9HST0_POPTR, B9IB33_POPTR, B9MTZ1_POPTR, B9N2Q9_POPTR
Mixed, incl. Cell maturation, and Glycoside hydrolase, family 16, active site: A0A2K1XUM0, A0A2K1Z9U4, A0A2K1ZQK7, A0A2K1ZRJ6, A0A2K1ZYS8, A0A2K2A373, A0A2K2BTW6, A0A3N7E6P7, A0A3N7EBC3, A0A3N7ERL2, A0A3N7FSK3, A0A3N7G2A4, A0A3N7GDY3, A9PEE4_POPTR, B9GSD2_POPTR, B9HA11_POPTR, B9HHU1_POPTR, B9HIS2_POPTR, B9HSK7_POPTR, B9HTH9_POPTR, B9HVF6_POPTR, B9HWW3_POPTR, B9I6N9_POPTR, B9IIA6_POPTR, B9ILQ8_POPTR, B9MX40_POPTR, U5FQE3_POPTR
Mixed, incl. Structural constituent of cell wall, and Tyrosine-protein kinase, catalytic domain: A0A2K1XUM0, A0A2K1Z9U4, A0A2K1ZQK7, A0A2K1ZYS8, A0A2K2BTW6, A0A3N7E6P7, A0A3N7EBC3, A0A3N7ERL2, A0A3N7FSK3, A0A3N7G2A4, A9PEE4_POPTR, B9GSD2_POPTR, B9HA11_POPTR, B9HHU1_POPTR, B9HSK7_POPTR, B9HVF6_POPTR, B9IIA6_POPTR, B9MX40_POPTR, U5FQE3_POPTR
Mixed, incl. Structural constituent of cell wall, and Carbohydrate binding domain CBM49: A0A2K1XUM0, A0A2K1Z9U4, A0A2K1ZQK7, A0A2K1ZYS8, A0A2K2BTW6, A0A3N7E6P7, A0A3N7EBC3, A0A3N7FSK3, A9PEE4_POPTR, B9GSD2_POPTR, B9HHU1_POPTR, B9HSK7_POPTR, B9HVF6_POPTR, U5FQE3_POPTR
Mixed, incl. Carbohydrate binding domain CBM49, and Root hair elongation: A0A2K1XUM0, A0A2K1ZQK7, A0A2K2BTW6, B9HHU1_POPTR, U5FQE3_POPTR
Structural constituent of cell wall, and Pectinesterase inhibitor activity: A0A2K1Z9U4, A0A2K1ZYS8, A0A3N7E6P7, A0A3N7FSK3, B9HSK7_POPTR, B9HVF6_POPTR
STE20-related kinase adapter protein alpha/beta-like, and Post-translational protein targeting to membrane, translocation: A0A2K1X851, A0A2K1XAV8, A0A2K1Y579, A0A2K1YQE3, A0A2K1Z349, A0A2K1Z8J5, A0A2K2B775, A0A2K2BUG8, A0A3N7EQ47, A0A3N7F9V8, A9P7Y5_POPTR, A9P8R8_POPTR, A9P911_POPTR, A9P9P6_POPTR, A9P9W3_POPTR, A9PDU6_POPTR, A9PF90_POPTR, B9GHQ7_POPTR, B9GJU8_POPTR, B9HKF7_POPTR, POPTR_T042800
Mixed, incl. Inositol-polyphosphate 5-phosphatase activity, and Glycoside hydrolase, family 16, active site: A0A2K1ZRJ6, A0A2K2A373, A0A3N7GDY3, B9HIS2_POPTR, B9HTH9_POPTR, B9HWW3_POPTR, B9ILQ8_POPTR
Mixed, incl. F-box associated domain, type 3, and Jacalin-like lectin domain, plant: A0A2K1WTW2, A0A2K1WWW1, A0A2K1X475, A0A2K1YFA8, A0A2K1YFQ0, A0A2K1YXW9, A0A2K1YYL5, A0A2K1ZBB1, A0A2K2AHV1, A0A2K2AKZ5, A0A2K2AL92, A0A2K2AZ88, A0A2K2B1C5, A0A2K2BB24, A0A2K2BCL3, A0A2K2BCL4, A0A2K2BCY4, A0A2K2BWE5, A0A3N7EFT7, A0A3N7F005, A0A3N7GX12, B9GU74_POPTR, B9HF06_POPTR, B9HJH0_POPTR, B9I0R5_POPTR, B9IC93_POPTR, CSPL9_POPTR, B9N6N5_POPTR, B9N9J6_POPTR, U5GTQ3_POPTR, U7E0T7_POPTR
Mixed, incl. Jacalin-like lectin domain, plant, and Haem oxygenase HugZ-like superfamily: A0A2K1WTW2, A0A2K1WWW1, A0A2K2AHV1, A0A2K2AL92, A0A2K2AZ88, A0A2K2B1C5, A0A2K2BCL3, A0A2K2BCL4, A0A3N7F005, A0A3N7GX12, B9GU74_POPTR, B9HJH0_POPTR, B9I0R5_POPTR, B9IC93_POPTR, B9N6N5_POPTR, U5GTQ3_POPTR
Mixed, incl. Jacalin-like lectin domain, plant, and Acyl-coenzyme A thioesterase 13: A0A2K1WWW1, A0A2K2AHV1, A0A2K2BCL4, A0A3N7F005, B9HJH0_POPTR, B9IC93_POPTR, U5GTQ3_POPTR
Mixed, incl. Haem oxygenase HugZ-like superfamily, and Jacalin-like lectin domain, plant: A0A2K2AL92, A0A2K2AZ88, A0A2K2B1C5, A0A3N7GX12, B9GU74_POPTR, B9I0R5_POPTR, B9N6N5_POPTR
Mixed, incl. F-box associated domain, type 3, and CRIB domain-containing protein RIC1-like: A0A2K1X475, A0A2K1YFA8, A0A2K1YFQ0, A0A2K1YXW9, A0A2K1YYL5, A0A2K1ZBB1, A0A2K2AKZ5, A0A2K2BB24, A0A2K2BCY4, A0A2K2BWE5, A0A3N7EFT7, B9HF06_POPTR, CSPL9_POPTR, B9N9J6_POPTR, U7E0T7_POPTR
Post-translational protein targeting to endoplasmic reticulum membrane, and STE20-related kinase adapter protein alpha/beta-like: A0A2K1X851, A0A2K1YQE3, A0A2K1Z349, A0A2K1Z8J5, A0A2K2BUG8, A0A3N7F9V8, A9P7Y5_POPTR, A9P8R8_POPTR, A9P911_POPTR, A9P9P6_POPTR, A9P9W3_POPTR, A9PDU6_POPTR, A9PF90_POPTR, B9GHQ7_POPTR, B9GJU8_POPTR, POPTR_T042800
